Dimethylallyl diphosphate biosynthesis in Fusarium phyllophilum

Class: Isoprenoid biosynthesis. Proteins placed by automatic annotation (unreviewed entries).

Sub-pathway: dimethylallyl diphosphate from isopentenyl diphosphate
Step 1 of 1: isopentenyl-diphosphate Delta-isomerase (EC 5.3.3.2). Genes: FPHYL_6855 (A0A8H5JQP2)
  isopentenyl diphosphate = dimethylallyl diphosphate [RHEA:23284]
